L-valine degradation in Pseudomonas cerasi

Class: Amino-acid degradation. Proteins placed by automatic annotation (unreviewed entries).

Member: 3-hydroxyisobutyrate dehydrogenase (EC 1.1.1.31). Genes: hibA (PL963_00674, A0A193SLG2)
  3-hydroxy-2-methylpropanoate + NAD(+) = 2-methyl-3-oxopropanoate + NADH + H(+) [RHEA:17681]
